Hopanoid biosynthesis in Amycolatopsis endophytica

Class: Secondary metabolite biosynthesis. Proteins placed by automatic annotation (unreviewed entries).

Other members. Genes: HNR02_004502 (A0A853B7U7)
